RNA processing > RNA 3'-end processing > mRNA polyadenylation > Cleavage and Polyadenylation Specificity Factor (CPSF) complex > nuclease component CPSF73-I
Brassica rapa, MapMan bin assignment (PLAZA 5.0)

Identifier: 16.3.1.2.3
Parent bin: RNA processing > RNA 3'-end processing > mRNA polyadenylation > Cleavage and Polyadenylation Specificity Factor (CPSF) complex

Genes assigned to this bin (1):
- BraA01t03112Z
